One subsystem of Gut microbiome atlas model msp_1837, a genome-scale metabolic model of unclassified Alistipes (metagenomic species pangenome msp_1837): 16 reactions.
The model file names no subsystems; reactions are grouped by the subsystem or pathway that their identifiers have in BiGG, VMH, KEGG or MetaCyc, so a group may be only a fragment of its pathway.

1. 2-Oxoglutaramate amidohydrolase, EC 3.5.1.3
   H2O + 2-Oxoglutaramate → NH3 + 2-Oxoglutarate  (cytosol)

2. L-Glutamate:NADP+ oxidoreductase (transaminating), EC 1.4.1.13
   NADPH + 2-Oxoglutarate + L-Glutamine + H+ → NADP + 2 L-Glutamate  (cytosol)

3. L-Glutamate:ammonia ligase (ADP-forming), EC 6.3.1.2
   ATP + NH3 + L-Glutamate → ADP + Phosphate + L-Glutamine + H+  (cytosol)

4. L-Glutamine amidohydrolase, EC 3.5.1.2, 3.5.1.38, 6.3.5.5
   H2O + L-Glutamine → NH3 + L-Glutamate  (cytosol)

5. L-Glutamate 1-carboxy-lyase, EC 4.1.1.15, 4.1.1.19
   L-Glutamate + H+ → CO2 + GABA  (cytosol)

6. 4-Aminobutanoate:2-oxoglutarate aminotransferase, EC 2.6.1.19
   2-Oxoglutarate + GABA ⇌ L-Glutamate + 4-Oxobutanoate  (cytosol)

7. L-Aspartate:2-oxoglutarate aminotransferase, EC 2.6.1.1
   2-Oxoglutarate + L-Aspartate ⇌ L-Glutamate + Oxaloacetate  (cytosol)

8. L-Glutamate:NADP+ oxidoreductase (deaminating), EC 1.4.1.3, 1.4.1.4
   NADPH + NH3 + 2-Oxoglutarate + H+ → H2O + NADP + L-Glutamate  (cytosol)

9. 2-Oxosuccinamate amidohydrolase, EC 3.5.1.3
   H2O + 2-Oxosuccinamate → NH3 + Oxaloacetate  (cytosol)

10. L-Alanine:NAD+ oxidoreductase (deaminating), EC 1.4.1.1
   NADH + NH3 + Pyruvate + H+ → H2O + NAD + L-Alanine  (cytosol)

11. L-Asparagine amidohydrolase, EC 3.5.1.1, 3.5.1.38
   H2O + L-Asparagine → NH3 + L-Aspartate  (cytosol)

12. L-Aspartic acid:oxygen oxidoreductase (deaminating), EC 1.4.3.2, 1.4.3.16
   H2O + O2 + L-Aspartate → NH3 + H2O2 + Oxaloacetate  (cytosol)

13. L-Aspartate ammonia-lyase, EC 3.5.1.38, 4.3.1.1
   L-Aspartate → NH3 + Fumarate  (cytosol)

14. L-Aspartate racemase, EC 5.1.1.13
   L-Aspartate ⇌ D-Aspartate  (cytosol)

15. L-Citrulline:L-aspartate ligase (AMP-forming), EC 6.3.4.5
   ATP + L-Aspartate + Citrulline ⇌ PPi + AMP + L-Argininosuccinate  (cytosol)

16. N-(L-Argininosuccinate) arginie-lyase, EC 4.3.2.1
   L-Argininosuccinate → L-Arginine + Fumarate  (cytosol)

Subsystem: Alanine, aspartate and glutamate metabolism